MapMan bin: Phytohormone action > signalling peptides > CRP (cysteine-rich-peptide) category > GASA/GAST-peptide activity
Species: Arabidopsis thaliana
Database: MapMan bin assignment (PLAZA 5.0)
Identifier: 11.10.2.1
Parent bin: Phytohormone action > signalling peptides > CRP (cysteine-rich-peptide) category
Child terms with annotated genes: Phytohormone action > signalling peptides > CRP (cysteine-rich-peptide) category > GASA/GAST-peptide activity > GASA-precursor polypeptide (15)

Phytohormone action > signalling peptides > CRP (cysteine-rich-peptide) category > GASA/GAST-peptide activity > GASA-precursor polypeptide (15):
AT1G10588, AT1G22690, AT2G14900, AT2G18420, AT2G30810, AT2G39540, AT3G10185, AT5G14920, AT5G59845, GASA1, GASA2, GASA3, GASA4, GASA5, GASA6
